Organism: Ostreococcus lucimarinus
Source: MapMan bin assignment (Mercator4 X4, Ensembl Plants 39)

Genes assigned to this bin (1):
- OSTLU_5022 (hypothetical protein)

MapMan bin: Solute transport > carrier-mediated transport > DMT superfamily > TPPT-type solute transporter
Identifier: 24.2.1.7
Parent bin: Solute transport > carrier-mediated transport > DMT superfamily
